Propanoate metabolism - Amycolatopsis coloradensis
KEGG pathway acor00640
Organism: Amycolatopsis coloradensis (Prokaryotes > Bacteria > Actinomycetota > Amycolatopsis)
Genes are placed on KEGG's reference pathway by orthology. The organism may not use every step.
Only part of this genome's gene assignments is listed here.
Class: Metabolism > Carbohydrate metabolism

## Propanoyl-CoA metabolism, propanoyl-CoA => succinyl-CoA (module M00741, partly present)
Step 1: Propanoyl-CoA => (S)-Methylmalonyl-CoA. Reaction R01859.
Step 2: (S)-Methylmalonyl-CoA <=> (R)-Methylmalonyl-CoA. (R)-Methylmalonyl-CoA <=> (S)-Methylmalonyl-CoA (R02765, EC 5.1.99.1). Catalysed by methylmalonyl-CoA/ethylmalonyl-CoA epimerase: mce (LCL61_34355).
Step 3: (R)-Methylmalonyl-CoA <=> Succinyl-CoA (R00833, EC 5.4.99.2). Catalysed by methylmalonyl-CoA mutase: scpA (LCL61_40190).

## Further reactions
3-Oxopropanoate => Acetyl-CoA. 3-Oxopropanoate + CoA + NAD+ <=> Acetyl-CoA + CO2 + NADH + H+ (R00705, EC 1.2.1.18, 1.2.1.27). Catalysed by malonate-semialdehyde dehydrogenase (acetylating) / methylmalonate-semialdehyde dehydrogenase: LCL61_19995.
3-Oxopropanoate => Acetyl-CoA. 3-Oxopropanoate + CoA + NADP+ <=> Acetyl-CoA + CO2 + NADPH + H+ (R00706, EC 1.2.1.18). Catalysed by malonate-semialdehyde dehydrogenase (acetylating) / methylmalonate-semialdehyde dehydrogenase: LCL61_19995.
(2S,3R)-3-Hydroxybutane-1,2,3-tricarboxylate <=> Succinate. (2S,3R)-3-Hydroxybutane-1,2,3-tricarboxylate <=> Pyruvate + Succinate (R00409, EC 4.1.3.30). Catalysed by isocitrate/methylisocitrate lyase: aceA (LCL61_33985).
Propanoyl-CoA <=> Propionyladenylate. Propionyladenylate + CoA <=> AMP + Propanoyl-CoA (R00926, EC 6.2.1.1, 6.2.1.17). Catalysed by acetyl-CoA synthetase: LCL61_22885; propionyl-CoA synthetase: LCL61_12270.
Propionyladenylate <=> Propanoate. ATP + Propanoate <=> Diphosphate + Propionyladenylate (R01354, EC 6.2.1.1, 6.2.1.17). Catalysed by acetyl-CoA synthetase: LCL61_22885; propionyl-CoA synthetase: LCL61_12270.
Thiamin diphosphate + 2-Oxobutanoate => 2-(alpha-Hydroxypropyl)thiamine diphosphate. 2-Oxobutanoate + Thiamin diphosphate <=> 2-(alpha-Hydroxypropyl)thiamine diphosphate + CO2 (R10996, EC 1.2.4.4). Catalysed by 2-oxoisovalerate dehydrogenase E1 component subunit alpha: pdhA (LCL61_07155), pdhA (LCL61_23605); 2-oxoisovalerate dehydrogenase E1 component subunit beta: LCL61_23600.
2-(alpha-Hydroxypropyl)thiamine diphosphate + Enzyme N6-(lipoyl)lysine <=> Enzyme N6-(S-propyldihydrolipoyl)lysine + Thiamin diphosphate (R10997, EC 1.2.4.4). Catalysed by 2-oxoisovalerate dehydrogenase E1 component subunit alpha: pdhA; 2-oxoisovalerate dehydrogenase E1 component subunit beta: LCL61_23600.
Enzyme N6-(dihydrolipoyl)lysine => Enzyme N6-(lipoyl)lysine. Enzyme N6-(dihydrolipoyl)lysine + NAD+ <=> Enzyme N6-(lipoyl)lysine + NADH + H+ (R07618, EC 1.8.1.4). Catalysed by dihydrolipoyl dehydrogenase: lpdA (LCL61_09475), lpdA (LCL61_15475).
beta-Alanine <=> 3-Oxopropanoate. beta-Alanine + 2-Oxoglutarate <=> 3-Oxopropanoate + L-Glutamate (R00908, EC 2.6.1.19). Catalysed by 4-aminobutyrate aminotransferase / (S)-3-amino-2-methylpropionate transaminase / 5-aminovalerate transaminase: gabT (LCL61_38830).
(S)-Methylmalonate semialdehyde => Propanoyl-CoA. (S)-Methylmalonate semialdehyde + CoA + NAD+ <=> Propanoyl-CoA + CO2 + NADH + H+ (R00935, EC 1.2.1.27). Catalysed by malonate-semialdehyde dehydrogenase (acetylating) / methylmalonate-semialdehyde dehydrogenase: LCL61_19995.
Succinate <=> Succinyl-CoA. ATP + Succinate + CoA <=> ADP + Orthophosphate + Succinyl-CoA (R00405, EC 6.2.1.5). Catalysed by succinyl-CoA synthetase beta subunit: sucC (LCL61_40835).
